Organism: Aeromicrobium fastidiosum. Proteins placed by automatic annotation (unreviewed entries).

Sub-pathway: iminoaspartate from L-aspartate (oxidase route)
Step 1 of 1: L-aspartate oxidase (EC 1.4.3.16). Genes: nadB (ESP62_019300, A0A641AJA3)
  L-aspartate + O2 = iminosuccinate + H2O2 [RHEA:25876]

Sub-pathway: nicotinate D-ribonucleotide from nicotinate
Step 1 of 1: nicotinate phosphoribosyltransferase (EC 6.3.4.21). Genes: ESP62_016885 (A0A641AHN9)
  5-phospho-alpha-D-ribose 1-diphosphate + nicotinate + ATP + H2O = nicotinate beta-D-ribonucleotide + ADP + phosphate + diphosphate [RHEA:36163]

Sub-pathway: quinolinate from L-kynurenine
Step 2 of 3: kynureninase (EC 3.7.1.3). Genes: kynU (ESP62_013790, A0A641ALC8)
  L-kynurenine + H2O = anthranilate + L-alanine + H(+) [RHEA:16813]
  3-hydroxy-L-kynurenine + H2O = 3-hydroxyanthranilate + L-alanine + H(+) [RHEA:25143]

Sub-pathway: quinolinate from iminoaspartate
Step 1 of 1: quinolinate synthase (EC 2.5.1.72). Genes: nadA (ESP62_019295, A0A641AGM6)
  iminosuccinate + dihydroxyacetone phosphate = quinolinate + phosphate + 2 H2O + H(+) [RHEA:25888]

Sub-pathway: nicotinate D-ribonucleotide from quinolinate
Step 1 of 1: nicotinate-nucleotide diphosphorylase (carboxylating) (EC 2.4.2.19). Genes: ESP62_019305 (A0A641AHY0)
  nicotinate beta-D-ribonucleotide + CO2 + diphosphate = quinolinate + 5-phospho-alpha-D-ribose 1-diphosphate + 2 H(+) [RHEA:12733]

Sub-pathway: deamido-NAD(+) from nicotinate D-ribonucleotide
Step 1 of 1: nicotinate-nucleotide adenylyltransferase (EC 2.7.7.18). Genes: nadD (ESP62_008525, A0A641AQ68)
  nicotinate beta-D-ribonucleotide + ATP + H(+) = deamido-NAD(+) + diphosphate [RHEA:22860]

Sub-pathway: NAD(+) from deamido-NAD(+) (L-Gln route)
Step 1 of 1: NAD(+) synthase (glutamine-hydrolyzing) (EC 6.3.5.1). Genes: nadE (ESP62_009560, A0A641AMS6)
  deamido-NAD(+) + L-glutamine + ATP + H2O = L-glutamate + AMP + diphosphate + NAD(+) + H(+) [RHEA:24384]

Pathway: NAD(+) biosynthesis (cofactor biosynthesis) in Aeromicrobium fastidiosum.
